A KEGG organism pathway
Organism: Aureococcus anophagefferens (Eukaryotes > Protists > Stramenopiles > Pelagophytes)
Projected from a reference pathway through KEGG orthologs, so not all of it need apply to this organism.

## Reactions
- GTP => 2,5-Diamino-6-(5-phospho-D-ribosylamino)pyrimidin-4(3H)-one. GTP + 4 H2O <=> Formate + 2,5-Diamino-6-(5-phospho-D-ribosylamino)pyrimidin-4(3H)-one + 2 Orthophosphate (R00425, EC 3.5.4.25). Catalysed by 3,4-dihydroxy 2-butanone 4-phosphate synthase / GTP cyclohydrolase II: AURANDRAFT_20787.
- D-Ribulose 5-phosphate => L-3,4-Dihydroxybutan-2-one 4-phosphate. D-Ribulose 5-phosphate <=> L-3,4-Dihydroxybutan-2-one 4-phosphate + Formate (R07281, EC 4.1.99.12). Catalysed by 3,4-dihydroxy 2-butanone 4-phosphate synthase / GTP cyclohydrolase II: AURANDRAFT_20787.
- 6,7-Dimethyl-8-(D-ribityl)lumazine => Riboflavin. 2 6,7-Dimethyl-8-(D-ribityl)lumazine <=> Riboflavin + 5-Amino-6-(1-D-ribitylamino)uracil (R00066, EC 2.5.1.9). Catalysed by riboflavin synthase: AURANDRAFT_19771.
- Riboflavin => FMN. ATP + Riboflavin <=> ADP + FMN (R00549, EC 2.7.1.26). Catalysed by riboflavin kinase: AURANDRAFT_16279, AURANDRAFT_30516.
- FMN => Riboflavin. FMN + H2O <=> Riboflavin + Orthophosphate (R00548, EC 3.1.3.2). Catalysed by tartrate-resistant acid phosphatase type 5: AURANDRAFT_20814, AURANDRAFT_61657.

Name of this pathway: Riboflavin metabolism - Aureococcus anophagefferens
KEGG pathway aaf00740
Class: Metabolism > Metabolism of cofactors and vitamins
